Chromatin organisation > DNA methylation > RNA-independent DNA methylation
Solanum tuberosum, MapMan bin assignment (PLAZA 5.0)

Identifier: 12.5.2
Parent bin: Chromatin organisation > DNA methylation
Child terms with annotated genes: Chromatin organisation > DNA methylation > RNA-independent DNA methylation > chromatin remodeling factor (DDM1) (2); Chromatin organisation > DNA methylation > RNA-independent DNA methylation > DNA methyltransferase (MET) (1); Chromatin organisation > DNA methylation > RNA-independent DNA methylation > regulatory cofactor (ORTH/VIM) (1); Chromatin organisation > DNA methylation > RNA-independent DNA methylation > DNA chromomethylase (CMT) (2); Chromatin organisation > DNA methylation > RNA-independent DNA methylation > ASI1-AIPP1-EDM2 chromatin silencing regulator complex (3); Chromatin organisation > DNA methylation > RNA-independent DNA methylation > BRAT1-BRP1 anti-silencing regulator complex (1)

Chromatin organisation > DNA methylation > RNA-independent DNA methylation > chromatin remodeling factor (DDM1) (2):
LOC102587045, LOC102600977

Chromatin organisation > DNA methylation > RNA-independent DNA methylation > DNA methyltransferase (MET) (1):
PGSC0003DMG400030941

Chromatin organisation > DNA methylation > RNA-independent DNA methylation > regulatory cofactor (ORTH/VIM) (1):
- LOC102578387 (E3 ubiquitin-protein ligase ORTHRUS 2-like)

Chromatin organisation > DNA methylation > RNA-independent DNA methylation > DNA chromomethylase (CMT) (2):
- PGSC0003DMG400004285
- PGSC0003DMG400018493

Chromatin organisation > DNA methylation > RNA-independent DNA methylation > ASI1-AIPP1-EDM2 chromatin silencing regulator complex (3):
LOC102588408, LOC102599498, PGSC0003DMG400013305

Chromatin organisation > DNA methylation > RNA-independent DNA methylation > BRAT1-BRP1 anti-silencing regulator complex (1):
- LOC102599159 (uncharacterized LOC102599159)
